UDP-alpha-D-xylose biosynthesis in Leptospira alstonii serovar Pingchang str. 80-412

Class: Nucleotide-sugar biosynthesis. Proteins placed by automatic annotation (unreviewed entries).

Other members. Genes: LEP1GSC193_2491 (T0G2N6)
